# Pyruvate metabolism - Streptococcus pneumoniae INV200 (serotype 14)
KEGG pathway snv00620
Organism: Streptococcus pneumoniae INV200 (serotype 14) (Prokaryotes > Bacteria > Bacilli > Streptococcus)
Genes are placed on KEGG's reference pathway by orthology. The organism may not use every step.
Class: Metabolism > Carbohydrate metabolism

Pyruvate oxidation, pyruvate => acetyl-CoA (module M00307, complete in this genome):
Step 1: Pyruvate + Thiamin diphosphate => 2-(alpha-Hydroxyethyl)thiamine diphosphate. Pyruvate + Thiamin diphosphate <=> 2-(alpha-Hydroxyethyl)thiamine diphosphate + CO2 (R00014, EC 1.2.4.1). Catalysed by pyruvate dehydrogenase E1 component subunit alpha: pdhA (SPNINV200_10620); pyruvate dehydrogenase E1 component subunit beta: pdhB (SPNINV200_10630).
Step 2: 2-(alpha-Hydroxyethyl)thiamine diphosphate + Enzyme N6-(lipoyl)lysine <=> [Dihydrolipoyllysine-residue acetyltransferase] S-acetyldihydrolipoyllysine + Thiamin diphosphate (R03270, EC 1.2.4.1). Catalysed by pyruvate dehydrogenase E1 component subunit alpha: pdhA; pyruvate dehydrogenase E1 component subunit beta: pdhB.
Step 3: [Dihydrolipoyllysine-residue acetyltransferase] S-acetyldihydrolipoyllysine <=> Acetyl-CoA + Enzyme N6-(dihydrolipoyl)lysine. Acetyl-CoA + Enzyme N6-(dihydrolipoyl)lysine <=> CoA + [Dihydrolipoyllysine-residue acetyltransferase] S-acetyldihydrolipoyllysine (R02569, EC 2.3.1.12). Catalysed by pyruvate dehydrogenase E2 component (dihydrolipoyllysine-residue acetyltransferase): acoC (SPNINV200_10640).
* Alternative to steps 1-3: Pyruvate => Acetyl-CoA. Pyruvate + CoA + NAD+ <=> Acetyl-CoA + CO2 + NADH + H+ (R00209, EC 1.2.1.104). Catalysed by pyruvate dehydrogenase E1 component subunit alpha: pdhA; pyruvate dehydrogenase E1 component subunit beta: pdhB; dihydrolipoyl dehydrogenase: acoL (SPNINV200_10650); pyruvate dehydrogenase E2 component (dihydrolipoyllysine-residue acetyltransferase): acoC.
Step 4: Enzyme N6-(dihydrolipoyl)lysine <=> Enzyme N6-(lipoyl)lysine. Enzyme N6-(dihydrolipoyl)lysine + NAD+ <=> Enzyme N6-(lipoyl)lysine + NADH + H+ (R07618, EC 1.8.1.4). Catalysed by dihydrolipoyl dehydrogenase: acoL.

Phosphate acetyltransferase-acetate kinase pathway, acetyl-CoA => acetate (module M00579, complete in this genome):
Step 1: Acetyl-CoA <=> Acetyl phosphate. Acetyl-CoA + Orthophosphate <=> CoA + Acetyl phosphate (R00230, EC 2.3.1.8). Catalysed by phosphate acetyltransferase: pta (SPNINV200_11050).
Step 2: Acetyl phosphate <=> Acetate. ATP + Acetate <=> ADP + Acetyl phosphate (R00315, EC 2.7.2.1). Catalysed by acetate kinase: ackA (SPNINV200_18570).

Further reactions:
* Phosphoenolpyruvate => Oxaloacetate. Orthophosphate + Oxaloacetate <=> H2O + Phosphoenolpyruvate + CO2 (R00345, EC 4.1.1.31). Catalysed by phosphoenolpyruvate carboxylase: ppc (SPNINV200_11370).
* Phosphoenolpyruvate => Pyruvate. ATP + Pyruvate <=> ADP + Phosphoenolpyruvate (R00200, EC 2.7.1.40). Catalysed by pyruvate kinase: pyk (SPNINV200_08210).
* Pyruvate => Acetyl phosphate. Pyruvate + Orthophosphate + Oxygen <=> Acetyl phosphate + Hydrogen peroxide + CO2 (R00207, EC 1.2.3.3). Catalysed by pyruvate oxidase: spxB (SPNINV200_06450).
* Acetyl phosphate => Acetate. Acetyl phosphate + H2O <=> Acetate + Orthophosphate (R00317, EC 3.6.1.7). Catalysed by acylphosphatase: SPNINV200_17850.
* Acetyl-CoA + Formate <=> Pyruvate. Acetyl-CoA + Formate <=> CoA + Pyruvate (R00212, EC 2.3.1.54). Catalysed by formate C-acetyltransferase: pfl (SPNINV200_04200).
* Acetyl-CoA => Malonyl-CoA. ATP + Acetyl-CoA + HCO3- <=> ADP + Orthophosphate + Malonyl-CoA (R00742, EC 6.4.1.2). Catalysed by acetyl-CoA carboxylase, biotin carboxylase subunit: accC (SPNINV200_03860); acetyl-CoA carboxylase carboxyl transferase subunit alpha: accA (SPNINV200_03880); acetyl-CoA carboxylase carboxyl transferase subunit beta: accD (SPNINV200_03870); acetyl-CoA carboxylase biotin carboxyl carrier protein: fabE (SPNINV200_03840).
* Phosphoenolpyruvate => Pyruvate. Nucleoside triphosphate + Pyruvate <=> NDP + Phosphoenolpyruvate (R02320, EC 2.7.1.40). Catalysed by pyruvate kinase: pyk.
* (S)-Lactate <=> Pyruvate. (S)-Lactate + NAD+ <=> Pyruvate + NADH + H+ (R00703, EC 1.1.1.27). Catalysed by L-lactate dehydrogenase: ldh (SPNINV200_10140).
* Acetaldehyde <=> Acetyl-CoA. Acetaldehyde + CoA + NAD+ <=> Acetyl-CoA + NADH + H+ (R00228, EC 1.2.1.10). Catalysed by acetaldehyde dehydrogenase / alcohol dehydrogenase: adhE (SPNINV200_18380).
* Ethanol <=> Acetaldehyde. Ethanol + NAD+ <=> Acetaldehyde + NADH + H+ (R00754, EC 1.1.1.1). Catalysed by acetaldehyde dehydrogenase / alcohol dehydrogenase: adhE; alcohol dehydrogenase, propanol-preferring: adhP (SPNINV200_02670).
* (R)-S-Lactoylglutathione => (R)-Lactate. (R)-S-Lactoylglutathione + H2O <=> Glutathione + (R)-Lactate (R01736, EC 3.1.2.6). Catalysed by hydroxyacylglutathione hydrolase: SPNINV200_14710.
* (R)-S-Lactoylglutathione <=> Methylglyoxal. (R)-S-Lactoylglutathione <=> Glutathione + Methylglyoxal (R02530, EC 4.4.1.5). Catalysed by lactoylglutathione lyase: gloA (SPNINV200_08830).

Compounds on the reference map, across all species:
Pyruvate; Acetyl-CoA; Acetate; Oxaloacetate; Succinate; Formate; Thiamin diphosphate; Phosphoenolpyruvate; Malonyl-CoA; Acetaldehyde; Fumarate; (S)-Malate; (S)-Lactate; Acetyl phosphate; (R)-Lactate; Acetoacetyl-CoA; (S)-Lactaldehyde; Ethanol; Methylglyoxal; (R)-Lactaldehyde; (R)-2-Hydroxybutane-1,2,4-tricarboxylate; (R)-2-Ethylmalate; alpha-Isopropylmalate; Acetylenedicarboxylate; (R)-S-Lactoylglutathione; 2-Hydroxyethylenedicarboxylate; 2-(alpha-Hydroxyethyl)thiamine diphosphate; Acetyl adenylate; 2-Propylmalate; Enzyme N6-(lipoyl)lysine; Enzyme N6-(dihydrolipoyl)lysine; [Dihydrolipoyllysine-residue acetyltransferase] S-acetyldihydrolipoyllysine

Modules complete in this genome:
* Phosphate acetyltransferase-acetate kinase pathway, acetyl-CoA => acetate (M00579)
* Pyruvate oxidation, pyruvate => acetyl-CoA (M00307)

Related pathways:
* Glycolysis / Gluconeogenesis; Citrate cycle (TCA cycle); Fatty acid biosynthesis; Alanine, aspartate and glutamate metabolism; Glycine, serine and threonine metabolism; Valine, leucine and isoleucine biosynthesis; Lysine biosynthesis; Glyoxylate and dicarboxylate metabolism; Propanoate metabolism; Butanoate metabolism; Nicotinate and nicotinamide metabolism
